EMBL GEMs Mycobacterium longobardum DSM 45394: genome-scale metabolic model of Mycobacterium longobardum DSM 45394
Built automatically with CarveMe from the RefSeq genome (Machado et al. 2018, PMID 30192979).

The model has 1306 reactions, 982 metabolites and 761 genes. Metabolites by compartment: cytosol 734, extracellular space 126, periplasm 122.
The model file names no subsystems; reactions are grouped by the subsystem or pathway that their identifiers have in BiGG, VMH, KEGG or MetaCyc, so a group may be only a fragment of its pathway.

Subsystems (reactions, genes):
- Exchange and demand reactions: 126, 0
- Cofactor and Prosthetic Group Biosynthesis: 124, 113
- Transport, Inner Membrane: 76, 13
- Nucleotide Salvage Pathway: 76, 53
- Glycerophospholipid metabolism: 61, 20
- Cell Envelope Biosynthesis: 60, 42
- Alternate Carbon Metabolism: 60, 55
- Transport, Outer Membrane Porin: 56, 1
- Transport: 55, 33
- Membrane Lipid Metabolism: 40, 34
- Inorganic Ion Transport and Metabolism: 34, 12
- Arginine and proline metabolism: 25, 24
- Transport, extracellular: 25, 15
- Glycolysis / Gluconeogenesis: 23, 30
- Oxidative Phosphorylation: 23, 35
- Membrane Metabolism: 20, 8
- Purine and Pyrimidine Biosynthesis: 20, 22
- Tyrosine, Tryptophan, and Phenylalanine Metabolism: 19, 18
- Valine, leucine, and isoleucine metabolism: 17, 20
- Methionine Metabolism: 17, 13
- Reactions with no subsystem: 17, 11
- Citric Acid Cycle: 13, 19
- Threonine and Lysine Metabolism: 13, 16
- Pyruvate metabolism: 12, 10
- Fatty Acid Metabolism: 12, 9
- Folate Metabolism: 12, 11
- Transport, Outer Membrane: 11, 2
- Histidine metabolism: 11, 10
- Nitrogen metabolism: 9, 11
- Cysteine Metabolism: 8, 14
- Redox Metabolism: 8, 11
- Phosphate and sulfur: 8, 2
- Pentose phosphate pathway: 8, 8
- Anaplerotic Reactions: 8, 7
- Alanine and Aspartate Metabolism: 7, 8
- Aromatic Compounds Degradation, B Ketoadipate pathway: 6, 8
- Vitamins and Cofactor Biosynthesis: 6, 4
- Carbohydrates and related molecules: 6, 2
- Lysine metabolism: 6, 4
- Glycine and Serine Metabolism: 6, 8
- Fatty acid activation: 6, 8
- Lipids: 5, 5
- Murein Recycling: 5, 6
- Valine, leucine and isoleucine degradation: 5, 4
- Glutamate metabolism: 5, 6
- Sulfur metabolism: 4, 4
- Methylglyoxal Metabolism: 4, 6
- Other Amino Acid Metabolism: 4, 2
- Aromatic Compound degradation: 4, 2
- Polyprenyl Metabolism: 4, 1
- Lipopolysaccharide Biosynthesis / Recycling: 4, 0
- Fatty Acid Degradation: 3, 9
- Propanoate metabolism: 3, 9
- Butanoate metabolism: 3, 4
- Nucleotide Metabolism: 3, 3
- Amino Acid Metabolism: 3, 5
- Membrane bioenergetics: 3, 2
- Putative Transporters: 3, 0
- Central Metabolism: 3, 6
- Murein Biosynthesis: 3, 5
- TCA cycle: 3, 6
- PHAs Metabolism: 2, 1
- Amino acids and related molecules: 2, 1
- Purine synthesis: 2, 1
- Glycerolipid metabolism: 2, 3
- Alternate Carbon and Nitrogen source, Amines and Polyamines Metabolism: 2, 1
- Purine metabolism: 2, 1
- Riboflavin metabolism: 2, 2
- Wood Ljungadhl Pathway: 2, 2
- Photosynthesis: 2, 1
- Glyoxylate and dicarboxylate metabolism: 2, 5
- Glutathione metabolism: 2, 2
- Channel-type facilitator: 2, 3
- Starch and sucrose metabolism: 2, 2
- Sugar Metabolism: 2, 1
- Energy Metabolism: 2, 2
- NAD Metabolism: 2, 1
- Biomass and maintenance functions: 2, 3
- Gluconeogenesis: 2, 5
- Phenylalanine metabolism: 2, 1
- Respiration: 2, 2
- Cofactor Metabolism: 2, 2
- Benzoate degradation: 1, 3
- Urea cycle and metabolism of amino groups: 1, 1
- Aminosugars metabolism: 1, 1
- Carbohydrate Metabolism: 1, 0
- Transport of unknown mechanism: 1, 0
- Thiamine metabolism: 1, 1
- IMP Biosynthesis: 1, 3
- Ubiquinone Biosynthesis: 1, 1
- Secondary transporters: 1, 0
- Pyrimidine metabolism: 1, 1
- Folate biosynthesis: 1, 0
- UTP/CTP de novo Synthesis: 1, 1
- Methane metabolism: 1, 2
- Respiratory chain: 1, 2
- Galactose metabolism: 1, 0
- Glycine, serine and threonine metabolism: 1, 1
- One carbon pool by folate: 1, 1
- Glyoxylate Metabolism: 1, 1
- Calvin cycle/Pentose phosphate pathway: 1, 0
- Tyrosine metabolism: 1, 1
- Terpenoid backbone biosynthesis: 1, 1
- Glycine, serine, alanine, and threonine metabolism: 1, 1
- Fructose and mannose metabolism: 1, 1
- Inositol phosphate metabolism: 1, 2
- 1 2 Propanediol Catabolism: 1, 1
- Inositol Metabolism: 1, 1
- Nicotinate and nicotinamide metabolism: 1, 1
- Other: 1, 0
- Nitrite metabolism: 1, 1
- Aromatic Acid Breakdown: 1, 1
- CoA Biosynthesis: 1, 1
- Vitamin B6 metabolism: 1, 1
- Pyridoxine Metabolism: 1, 1
- Nucleotides: 1, 2
- Alanine, aspartate and glutamate metabolism: 1, 0
- Oxidoreduction of electron transfer metabolites: 1, 1
- Cofactor and Prosthetic Group Metabolism: 1, 4
- Tryptophan metabolism: 1, 2
- Nucleotides and nucleic acids: 1, 0
- Aromatic Compounds Degradation, Toluene Pathway: 1, 2

Biomass reaction Biomass reaction: 0.000215957 10-Formyltetrahydrofolate + 0.497466 L-Alanine + 0.000215957 S-Adenosyl-L-methionine + 0.286451 L-Arginine + 0.233442 L-Asparagine + 0.233442 L-Aspartate + 52.4155 ATP + 0.00504062 Calcium + 0.00504062 Chloride + 0.000557809 Coenzyme A + 9.68419e-05 Co2+ + 0.129292 CTP + 0.000686609 Cu2+ + 0.0886878 L-Cysteine + 0.0253397 DATP + 0.0261638 DCTP + 0.0261638 DGTP + 0.0253397 DTTP + 0.000215957 Flavin adenine dinucleotide oxidized + 0.00650293 Fe2+ + 0.00756142 Fe3+ + 0.254849 L-Glutamine + 0.254849 L-Glutamate + 0.59329 Glycine + 0.208303 GTP + 47.0666 H2O + 0.0917461 L-Histidine + 0.281354 L-Isoleucine + 0.189029 Potassium + 0.436303 L-Leucine + 0.332324 L-Lysine + 0.148832 L-Methionine + 0.00840103 Magnesium + 0.000215957 5,10-Methylenetetrahydrofolate + 0.000669178 Mn2+ + 9.68419e-05 Menaquinol 8 + 0.00177318 Nicotinamide adenine dinucleotide + 0.000432883 Nicotinamide adenine dinucleotide phosphate + 0.179414 L-Phenylalanine + 0.214074 L-Proline + 0.000215957 Pyridoxal 5'-phosphate + 0.000215957 Riboflavin + 0.208977 L-Serine + 0.004201 Sulfate + 0.000215957 5,6,7,8-Tetrahydrofolate + 0.000215957 Thiamine diphosphate + 0.245675 L-Threonine + 0.0550478 L-Tryptophan + 0.133541 L-Tyrosine + 0.0968419 Undecaprenyl-diphospho-N-acetylmuramoyl-(N-acetylglucosamine)-L-ala-D-glu-meso-2,6-diaminopimeloyl-D-ala-D-ala + 0.139553 UTP + 0.409798 L-Valine + 0.000330231 Zinc => 52.2462 ADP + 52.2462 H+ + 52.242 Phosphate + 0.749462 Diphosphate